Isopentenyl diphosphate biosynthesis via DXP pathway in Halocynthiibacter styelae

Class: Isoprenoid biosynthesis. Proteins placed by automatic annotation (unreviewed entries).

Sub-pathway: isopentenyl diphosphate from 1-deoxy-D-xylulose 5-phosphate
Step 1 of 6: 1-deoxy-D-xylulose-5-phosphate reductoisomerase (EC 1.1.1.267). Genes: dxr (H1D41_01600, A0A8J7IVI0)
  2-C-methyl-D-erythritol 4-phosphate + NADP(+) = 1-deoxy-D-xylulose 5-phosphate + NADPH + H(+) [RHEA:13717]
Step 3 of 6: 4-(cytidine 5'-diphospho)-2-C-methyl-D-erythritol kinase (EC 2.7.1.148). Genes: ispE (H1D41_08480, A0A8J7J5C4)
  4-CDP-2-C-methyl-D-erythritol + ATP = 4-CDP-2-C-methyl-D-erythritol 2-phosphate + ADP + H(+) [RHEA:18437]
Step 4 of 6: 2-C-methyl-D-erythritol 2,4-cyclodiphosphate synthase (EC 4.6.1.12); 2-C-methyl-D-erythritol 4-phosphate cytidylyltransferase (EC 2.7.7.60). Genes: ispD (H1D41_01065, A0A8J7IVD0)
  4-CDP-2-C-methyl-D-erythritol 2-phosphate = 2-C-methyl-D-erythritol 2,4-cyclic diphosphate + CMP [RHEA:23864]
  2-C-methyl-D-erythritol 4-phosphate + CTP + H(+) = 4-CDP-2-C-methyl-D-erythritol + diphosphate [RHEA:13429]
Step 5 of 6: (E)-4-hydroxy-3-methylbut-2-enyl-diphosphate synthase (flavodoxin) (EC 1.17.7.3). Genes: ispG (H1D41_12170, A0A8J7IY72)
  (2E)-4-hydroxy-3-methylbut-2-enyl diphosphate + oxidized [flavodoxin] + H2O + 2 H(+) = 2-C-methyl-D-erythritol 2,4-cyclic diphosphate + reduced [flavodoxin] [RHEA:43604]
Step 6 of 6: 4-hydroxy-3-methylbut-2-enyl diphosphate reductase (EC 1.17.7.4). Genes: ispH (H1D41_04575, A0A8J7ITS0)
  isopentenyl diphosphate + 2 oxidized [2Fe-2S]-[ferredoxin] + H2O = (2E)-4-hydroxy-3-methylbut-2-enyl diphosphate + 2 reduced [2Fe-2S]-[ferredoxin] + 2 H(+) [RHEA:24488]
  dimethylallyl diphosphate + 2 oxidized [2Fe-2S]-[ferredoxin] + H2O = (2E)-4-hydroxy-3-methylbut-2-enyl diphosphate + 2 reduced [2Fe-2S]-[ferredoxin] + 2 H(+) [RHEA:24825]
